A KEGG organism pathway
Organism: Alligator mississippiensis (American alligator) (Eukaryotes > Animals > Reptiles > Crocodylia)
The steps and any description are KEGG's general ones. This genome's genes are matched to them by orthology.

Interactions and regulation (reference wiring, genes placed by orthology)
TRH activates TRHR2/TRHR/102572127 [TRHR].
TRHR2/TRHR/102572127 [TRHR] activates GNAQ group (GNAQ, GNA11, GNA14, GNA15, GNB1, GNB3, GNB4, GNB5, GNG2, GNG3, GNG4, GNG5, GNG7, GNG8, GNG10, GNG11, GNG12, GNG13, GNGT2).
GNAQ group activates PLCB4 group (PLCB4, PLCB1, PLCB2, PLCB3).
NPPA/102576972 [NPPA] activates NPR1 and NPR3.
NPR1 activates 3',5'-Cyclic GMP.
3',5'-Cyclic GMP activates PRKG1/PRKACA/PRKG2.
NPR3 activates GNAI3 group (GNAI3, GNAI1, GNAI2, GNAO1, GNB1, GNB3, GNB4, GNB5, GNG2, GNG3, GNG4, GNG5, GNG7, GNG8, GNG10, GNG11, GNG12, GNG13, GNGT2).
GNAI3 group inhibits ADCY1 group (ADCY1, ADCY2, ADCY3, ADCY4, ADCY5, ADCY6, ADCY7, ADCY8, ADCY9).
ADCY1 group activates 3',5'-Cyclic AMP.
3',5'-Cyclic AMP activates PRKACB/PRKACA.
Urodilatin activates NPR3 and NPR1.
SST activates SSTR1 group (SSTR1, SSTR2, SSTR3, SSTR4, SSTR5).
SSTR1 group activates GNAI3 group.
GNRH1/GNRH2 activates ANKRD34A/102559040 [GNRHR]/102565418 [GNRHR].
ANKRD34A/102559040 [GNRHR]/102565418 [GNRHR] activates GNAQ group and GNAS group (GNAS, GNB1, GNB3, GNB4, GNB5, GNG2, GNG3, GNG4, GNG5, GNG7, GNG8, GNG10, GNG11, GNG12, GNG13, GNGT2).
GNAS group activates ADCY1 group.
UCN/UCN3 activates CRHR1/CRHR2.
CRHR1/CRHR2 activates GNAQ group, GNAI3 group and GNAS group.
GHRHR activates GNAS group.
L-Noradrenaline/L-Adrenaline activates ADRA1A/ADRA1D, ADRA2A/ADRA2B/ADRA2C and ADRB1/ADRB2/ADRB3.
ADRB1/ADRB2/ADRB3 activates GNAS group and GNAI3 group.
ADRA2A/ADRA2B/ADRA2C activates GNAI3 group.
ADRA1A/ADRA1D activates GNAQ group.
102572314 [NPR2] activates 3',5'-Cyclic GMP.
PRLH2/PRLH activates PRLHR group (PRLHR, PRLH2R, PRLHR2B, 102569855 [PRLHR]).
PRLHR group activates GNAQ group and GNAI3 group.
HCRTR2 activates GNAQ group and GNAS group.
AGT activates AGTR1 and AGTR2.
AGTR2 activates GNAI3 group.
GNAI3 group activates NOS1.
AGTR1 activates GNAQ group.
HAMP inhibits SLC40A1.
Dopamine activates DRD1 group (DRD1, DRD7, DRD5, 102564811 [DRD5]), DRD2/DRD3/DRD4 and the complex of DRD1 + DRD2.
DRD2/DRD3/DRD4 activates GNAI3 group.
DRD1 group activates GNAS group.
DRD1 activates GNAQ group.
DRD1 binds DRD2.
PMCH activates MCHR2.
MCHR2 activates GNAQ group and GNAI3 group.
OXT activates OXTR.
OXTR activates GNAQ group.
AVP activates AVPR1A/AVPR1B and 102570746 [AVPR2].
102570746 [AVPR2] activates GNAQ group.
AVPR1A/AVPR1B activates GNAS group.
IGF1/IGF2 activates IGF1R.
IGF1R activates IRS1/IRS4/IRS2.
IRS1/IRS4/IRS2 activates PIK3CD group (PIK3CD, PIK3CB, PIK3CA, PIK3R2, PIK3R1, PIK3R3).
INS activates INSR.
INSR activates IRS1/IRS4/IRS2.
GCG activates GCGR.
GCGR activates GNAS group and GNAQ group.
PENK/PDYN/PNOC activates OPRD1 group (OPRD1, OPRK1, OPRM1, OPRL1).
OPRD1 group activates GNAQ group and GNAI3 group.
TSHB/CGA activates TSHR.
TSHR activates GNAS group and GNAQ group.
102576793 [GH] activates GHR.
GHR activates JAK2.
JAK2 activates STAT5B.
beta-Endorphin activates OPRD1 group.
IAPP activates CALCR group (CALCR, RAMP1, RAMP2, RAMP3).
CALCR group activates GNAS group.
EPO activates EPOR.
EPOR activates JAK2.
GHRL activates GHSR/102566769 [GHSR].
GHSR/102566769 [GHSR] activates GNAS group and GNAQ group.
FSHB/CGA activates FSHR.
FSHR activates GNAS group.
3',5'-Cyclic AMP activates RAPGEF3/RAPGEF4.
alpha-Melanotropin/beta-Melanotropin/gamma-Melanotropin activates MC1R group (MC1R, MC2R, MC3R, MC4R, MC5R).
MC1R group activates GNAS group, GNAI3 group and GNAQ group.
Corticotropin activates MC1R group.
102571249 [GAST] activates CCKBR.
CCKBR activates GNAQ group and GNA12 group (GNA12, GNA13, GNB1, GNB3, GNB4, GNB5, GNG2, GNG3, GNG4, GNG5, GNG7, GNG8, GNG10, GNG11, GNG12, GNG13, GNGT2).
GNA12 group activates RHOA/102560127 [RHOA].
GUCA2B activates GUCY2C.
GUCY2C activates 3',5'-Cyclic GMP.
CCK activates CCKAR/CCKBR.
CCKAR/CCKBR activates GNAQ group and GNA12 group.
GIP activates GIPR.
GIPR activates GNAS group.
PRL activates PRLR.
PRLR activates JAK2.
JAK2 activates STAT3/STAT5B.
Triiodothyronine activates THRA/THRB.
VIP activates VIPR1/GHRH-LR/102577250 [VIPR1].
VIPR1/GHRH-LR/102577250 [VIPR1] activates GNAS group, GNAI3 group and GNAQ group.
Glucagon-like peptide 1 activates GLP1R.
GLP1R activates GNAS group and GNAQ group.
CALCB activates CALCR.
CALCR activates GNAS group, GNAI3 group and GNAQ group.
Triiodothyronine activates ITGAV/ITGB3.
ITGAV/ITGB3 activates PLCB4 group and SRC.
Thyroxine activates ITGAV/ITGB3.
Calcitonin gene-related peptide 1/Calcitonin gene-related peptide 2 activates CALCR.
MLN activates MLNR.
AMH activates AMHR2.
AMHR2 activates SMAD1/SMAD5/SMAD9.
AMHR2 binds ACVR1 group (ACVR1, BMPR1A, BMPR1B, 102559894 [ACVR1]).
SMAD1/SMAD5/SMAD9 activates SMAD4/102572775 [SMAD4].
Estradiol-17beta activates ESR1/ESR2 and GPER1.
GPER1 activates GNAS group.
ESR1/ESR2 activates SRC.
SRC activates PIK3CD group.
PTH activates PTH1R/102575400 [PTH1R].
PTH1R/102575400 [PTH1R] activates GNAQ group and GNAS group.
PTHLH activates PTH1R/102575400 [PTH1R].
ADIPOQ activates CCDC115/ADIPOR2/ADIPOR1.
CCDC115/ADIPOR2/ADIPOR1 activates APPL1.
APPL1 activates STK11.
LEP activates LEPR.
LEPR activates JAK2.
THPO activates MPL.
MPL activates JAK2.

Genes
PIK3CD (102564312): phosphatidylinositol-4,5-bisphosphate 3-kinase catalytic subunit delta [K00922; EC 2.7.1.153]
PIK3CB (102571877): phosphatidylinositol-4,5-bisphosphate 3-kinase catalytic subunit beta [K00922; EC 2.7.1.153]
PIK3CA (106737094): phosphatidylinositol-4,5-bisphosphate 3-kinase catalytic subunit alpha [K00922; EC 2.7.1.153]
DIO1 (102566890): type I thyroxine 5'-deiodinase [K01562; EC 1.21.99.4]
PIK3R2 (102567863): phosphoinositide-3-kinase regulatory subunit 2 [K02649]
PIK3R1 (102570922): phosphoinositide-3-kinase regulatory subunit 1 [K02649]
PIK3R3 (106737141): phosphoinositide-3-kinase regulatory subunit 3 [K02649]
ADRA1A (102557676): adrenoceptor alpha 1A [K04135]
ADRA1D (102563347): adrenoceptor alpha 1D [K04137]
ADRA2A (102576082): adrenergic receptor alpha-2A [K04138]
ADRA2B (102576495): adrenergic receptor alpha-2B [K04139]
ADRA2C (102568542): adrenergic receptor alpha-2C [K04140]
ADRB1 (102574660): adrenoceptor beta 1 [K04141]
ADRB2 (102567188): adrenoceptor beta 2 [K04142]
ADRB3 (106737688): adrenergic receptor beta-3 [K04143]
DRD1 (102575840): dopamine receptor D1 [K04144]
DRD2 (102571561): dopamine receptor D2 [K04145]
DRD3 (102576256): dopamine receptor D3 [K04146]
DRD4 (102563488): dopamine receptor D4 [K04147]
AGTR1 (102569750): angiotensin II receptor type 1 [K04166]
AGTR2 (102565205): angiotensin II receptor type 2 [K04167]
CCKAR (102572693): cholecystokinin A receptor [K04194]
CCKBR (102573376): cholecystokinin B receptor [K04195]
MC1R (102560093): melanocortin 1 receptor [K04199]
MC2R (102568636): melanocortin 2 receptor [K04200]
MC3R (102561908): melanocortin 3 receptor [K04201]
MC4R (102565056): melanocortin 4 receptor [K04202]
MC5R (102566327): melanocortin 5 receptor [K04203]
OPRD1 (102572792): delta-type opioid receptor [K04213]
OPRK1 (102571476): kappa-type opioid receptor [K04214]
OPRM1 (102563955): mu-type opioid receptor [K04215]
OPRL1 (102566873): nociceptin receptor [K04216]
SSTR1 (102563003): somatostatin receptor 1 [K04217]
SSTR2 (102564080): somatostatin receptor 2 [K04218]
SSTR3 (102567936): somatostatin receptor 3 [K04219]
SSTR4 (102572789): somatostatin receptor 4 [K04220]
SSTR5 (102568652): somatostatin receptor 5 [K04221]
AVPR1A (102559961): arginine vasopressin receptor 1A [K04226]
AVPR1B (102568245): arginine vasopressin receptor 1B [K04227]
102570746: arginine vasopressin receptor 2 [K04228]
OXTR (102561033): oxytocin receptor [K04229]
HCRTR2 (102576749): hypocretin (orexin) receptor 2 [K04239]
GPER1 (102568205): G-protein coupled estrogen receptor 1 [K04246]
FSHR (102569287): follicle stimulating hormone receptor [K04247]
TSHR (102559305): thyrotropin receptor [K04249]
ANKRD34A (102558772): gonadotropin-releasing hormone receptor [K04280]
102559040: gonadotropin-releasing hormone receptor [K04280]
102565418: gonadotropin-releasing hormone receptor [K04280]
TRHR2 (102557999): thyrotropin-releasing hormone receptor [K04282]
TRHR (102565359): thyrotropin-releasing hormone receptor [K04282]
102572127: thyrotropin-releasing hormone receptor [K04282]
GHSR (102557623): growth hormone secretagogue receptor [K04284]
102566769: growth hormone secretagogue receptor [K04284]
PRLHR (102561506): prolactin releasing hormone receptor [K04314]
PRLH2R (102567258): prolactin releasing hormone receptor [K04314]
102569855: prolactin releasing hormone receptor [K04314]
PRLHR2B (102572713): prolactin releasing hormone receptor [K04314]
PRKACB (102572143): protein kinase cAMP-activated catalytic subunit beta [K04345; EC 2.7.11.11]
PRKACA (106737076): cAMP-dependent protein kinase catalytic subunit alpha [K04345; EC 2.7.11.11]
GNA12 (102559993): G protein subunit alpha 12 [K04346]
GNG12 (102574789): G protein subunit gamma 12 [K04347]
RAPGEF4 (102568614): Rap guanine nucleotide exchange factor 4 [K04351]
JAK2 (102569112): Janus kinase 2 [K04447; EC 2.7.10.2]
102572775: mothers against decapentaplegic homolog 4 [K04501]
SMAD4 (102576984): SMAD family member 4 [K04501]
102560127: transforming protein RhoA-like [K04513]
RHOA (102563558): ras homolog family member A [K04513]
INS (102565762): insulin [K04526]
INSR (102558884): insulin receptor [K04527; EC 2.7.10.1]
GNAO1 (102575346): G protein subunit alpha o1 [K04534]
GNB1 (102568881): G protein subunit beta 1 [K04536]
GNB4 (102577024): G protein subunit beta 4 [K04538]
GNB5 (106737105): G protein subunit beta 5 [K04539]
GNG3 (102562582): G protein subunit gamma 3 [K04540]
GNG4 (102561211): G protein subunit gamma 4 [K04541]
GNG5 (102559752): G protein subunit gamma 5 [K04542]
GNG7 (102569715): G protein subunit gamma 7 [K04543]
GNG8 (106739241): G protein subunit gamma 8 [K04544]
GNG10 (102572832): G protein subunit gamma 10 [K04545]
GNG11 (102568360): guanine nucleotide-binding protein G(I)/G(S)/G(O) subunit gamma-11 [K04546]
GNG13 (102563301): G protein subunit gamma 13 [K04547]
GNGT2 (102576658): G protein subunit gamma transducin 2 [K04549]
CALCR (102559409): calcitonin receptor [K04576]
CRHR1 (102563512): corticotropin releasing hormone receptor 1 [K04578]
CRHR2 (102561224): corticotropin releasing hormone receptor 2 [K04579]
GIPR (102569699): gastric inhibitory polypeptide receptor [K04580]
GLP1R (102560428): glucagon-like peptide 1 receptor [K04581]
GCGR (102569479): glucagon receptor [K04583]
GCGR (106737021): glucagon receptor [K04583]
GHRHR (102570836): growth hormone releasing hormone receptor [K04584]
102575400: parathyroid hormone receptor 1 [K04585]
PTH1R (102576022): parathyroid hormone receptor 1 [K04585]
VIPR1 (102564825): vasoactive intestinal peptide receptor 1 [K04589]
GHRH-LR (102570681): vasoactive intestinal peptide receptor 1 [K04589]
102577250: vasoactive intestinal peptide receptor 1 [K04589]
GNAI3 (102567683): G protein subunit alpha i3 [K04630]
GNAI1 (102571369): G protein subunit alpha i1 [K04630]
GNAI2 (106737098): G protein subunit alpha i2 [K04630]
GNAS (102563836): GNAS complex locus [K04632]
GNAQ (102565550): guanine nucleotide-binding protein G(q) subunit alpha [K04634]
GNA11 (102565314): G protein subunit alpha 11 [K04635]
GNA14 (106737016): guanine nucleotide-binding protein subunit alpha-14 [K04636]
GNA15 (102567305): guanine nucleotide-binding protein subunit alpha-15 [K04637]
GNA13 (102568562): G protein subunit alpha 13 [K04639]
AMH (102568833): anti-Mullerian hormone [K04665]
AMHR2 (102558116): anti-Mullerian hormone receptor type 2 [K04672; EC 2.7.11.30]
BMPR1A (106737143): bone morphogenetic protein receptor type 1A [K04673; EC 2.7.11.30]
102559894: activin receptor type-1-like [K04675; EC 2.7.11.30]
ACVR1 (102569539): activin A receptor type 1 [K04675; EC 2.7.11.30]
SMAD1 (106737173): SMAD family member 1 [K04676]
STAT3 (102575901): signal transducer and activator of transcription 3 [K04692]
MCHR2 (106736654): melanin-concentrating hormone receptor 2 [K05054]
LEPR (102567366): leptin receptor [K05062]
EPOR (102559844): erythropoietin receptor [K05079]
GHR (102559799): growth hormone receptor [K05080]
PRLR (102557950): prolactin receptor [K05081]
MPL (102573006): MPL proto-oncogene, thrombopoietin receptor [K05082]
IGF1R (106736787): insulin like growth factor 1 receptor [K05087; EC 2.7.10.1]
CCK (102572828): cholecystokinin [K05226]
POMC (102566274): proopiomelanocortin [K05228]
PMCH (102558976): pro-melanin concentrating hormone [K05229]
SST (102569049): somatostatin [K05237]
AVP (102569046): vasotocin-neurophysin VT [K05242]
OXT (102569278): neurophysin 1 [K05243]
FSHB (102557770): follicle stimulating hormone beta subunit [K05250]
TSHB (102568447): thyroid stimulating hormone beta [K05251]
GNRH1 (102564546): gonadotropin releasing hormone 1 [K05252]
GNRH2 (109285154): gonadotropin releasing hormone 2 [K05252]
TRH (102568154): thyrotropin releasing hormone [K05253]
GHRL (106737653): ghrelin and obestatin prepropeptide [K05254]
UCN3 (102570550): urocortin 3 [K05257]
GIP (102577422): glucagon [K05258]
GCG (102559893): glucagon [K05259]
PTH (102561630): parathyroid hormone [K05261]
VIP (102569084): vasoactive intestinal peptide [K05264]
MLN (102568860): motilin [K05265]
MLNR (102561948): motilin receptor [K05266]
PRLH2 (102561138): uncharacterized LOC102561138 [K05269]
PRLH (109284301): prolactin releasing hormone [K05269]
LEP (102576392): leptin [K05424]
EPO (106738663): erythropoietin [K05437]
102576793: somatotropin [K05438]
PRL (102574258): prolactin [K05439]
IGF1 (102559209): insulin like growth factor 1 [K05459]
THRA (102562427): thyroid hormone receptor, alpha [K05547]
SRC (102567804): SRC proto-oncogene, non-receptor tyrosine kinase [K05704; EC 2.7.10.2]
DRD7 (102559848): dopamine receptor D5 [K05840]
DRD5 (102560608): dopamine receptor D5 [K05840]
102564811: dopamine receptor D5 [K05840]
PLCB4 (102560430): phospholipase C beta 4 [K05858; EC 3.1.4.11]
PLCB1 (102566880): phospholipase C beta 1 [K05858; EC 3.1.4.11]
PLCB2 (102572359): phospholipase C beta 2 [K05858; EC 3.1.4.11]
PLCB3 (102576994): 1-phosphatidylinositol 4,5-bisphosphate phosphodiesterase beta-3 [K05858; EC 3.1.4.11]
ITGAV (102569658): integrin subunit alpha V [K06487]
ITGB3 (102570288): integrin subunit beta 3 [K06493]
THPO (102558692): thrombopoietin [K06854]
IRS4 (102558545): insulin receptor substrate 4 [K07187]
IRS2 (102565350): insulin receptor substrate 2 [K07187]
ADIPOQ (102575383): adiponectin, C1Q and collagen domain containing [K07296]
CCDC115 (102559449): adiponectin receptor [K07297]
ADIPOR2 (102568438): adiponectin receptor [K07297]
ADIPOR1 (102571066): adiponectin receptor [K07297]
STK11 (102565922): serine/threonine kinase 11 [K07298; EC 2.7.11.1]
PRKG1 (102573015): protein kinase, cGMP-dependent, type I [K07376; EC 2.7.11.12]
GNB3 (106736636): G protein subunit beta 3 [K07825]
GNG2 (102573196): G protein subunit gamma 2 [K07826]
RAPGEF3 (102574517): Rap guanine nucleotide exchange factor 3 [K08014]
IAPP (102565065): islet amyloid polypeptide [K08039]
ADCY1 (102573818): adenylate cyclase 1 [K08041; EC 4.6.1.1]
ADCY2 (102562034): adenylate cyclase 2 [K08042; EC 4.6.1.1]
ADCY3 (102566746): adenylate cyclase 3 [K08043; EC 4.6.1.1]
ADCY4 (102558956): adenylate cyclase 4 [K08044; EC 4.6.1.1]
ADCY5 (102562224): adenylate cyclase 5 [K08045; EC 4.6.1.1]
ADCY6 (102573402): adenylate cyclase 6 [K08046; EC 4.6.1.1]
ADCY7 (102566330): adenylate cyclase 7 [K08047; EC 4.6.1.1]
ADCY8 (102562540): adenylate cyclase 8 [K08048; EC 4.6.1.1]
ADCY9 (102574362): adenylate cyclase 9 [K08049; EC 4.6.1.1]
102563082: MFS transporter, MCT family, solute carrier family 16 (monocarboxylic acid transporters), member 10 [K08187]
SLC16A10 (102563881): MFS transporter, MCT family, solute carrier family 16 (monocarboxylic acid transporters), member 10 [K08187]
SLC16A2 (102562060): MFS transporter, MCT family, solute carrier family 16 (monocarboxylic acid transporters), member 2 [K08231]
THRB (102571248): thyroid hormone receptor beta [K08362]
RAMP1 (106737204): receptor activity modifying protein 1 [K08447]
RAMP2 (102566244): receptor activity modifying protein 2 [K08448]
RAMP3 (102564815): receptor activity modifying protein 3 [K08449]
102569499: gonadotropin subunit beta-2 [K08521]
CGA (102563579): glycoprotein hormones, alpha polypeptide [K08522]
ESR1 (102564196): estrogen receptor 1 [K08550]
ESR2 (102573573): estrogen receptor 2 [K08551]
APPL1 (102573987): adaptor protein, phosphotyrosine interacting with PH domain and leucine zipper 1 [K08733]
102564832: solute carrier organic anion transporter family, member 1C [K08747]
SLCO1C1 (102571607): solute carrier organic anion transporter family, member 1C [K08747]
AGT (102570643): angiotensinogen [K09821]
STAT5B (102575674): signal transducer and activator of transcription 5B [K11224]
GUCY2C (102558504): heat-stable enterotoxin receptor [K12320; EC 4.6.1.2]
NPR1 (106736703): natriuretic peptide receptor 1 [K12323; EC 4.6.1.2]
102572314: atrial natriuretic peptide receptor 1 [K12324; EC 4.6.1.2]
NPR3 (102575542): atrial natriuretic peptide clearance receptor [K12325]
CALCB (102564694): calcitonin related polypeptide beta [K12332]
NPPA (102572997): natriuretic peptides A [K12334]
102576972: natriuretic peptides A-like [K12334]
NOS1 (102561243): nitric oxide synthase 1 [K13240; EC 1.14.13.39]
BMPR1B (102561072): bone morphogenetic protein receptor type 1B [K13578; EC 2.7.11.30]
102571249: gastrin/cholecystokinin-like peptide [K13768]
IGF2 (102565996): insulin like growth factor 2 [K13769]
SLC40A1 (102565354): solute carrier family 40 (iron-regulated transporter), member 1 [K14685]
HEPH (102576664): hephaestin [K14735; EC 1.16.3.1]
HEPHL1 (106736822): hephaestin [K14735; EC 1.16.3.1]
PDYN (106737974): prodynorphin [K15840]
IRS1 (102574179): insulin receptor substrate 1 [K16172]
SMAD5 (102564543): SMAD family member 5 [K16790]
SMAD9 (102570559): SMAD family member 9 [K16791]
DIO2 (102570384): type II thyroxine 5'-deiodinase [K17904; EC 1.21.99.4]
PENK (102566469): proenkephalin [K18832]
PRKACA (102560332): cGMP-dependent protein kinase 2 [K19477; EC 2.7.11.12]
PRKG2 (102570800): cGMP-dependent protein kinase 2 [K19477; EC 2.7.11.12]
PTHLH (102576570): parathyroid hormone like hormone [K22608]
HAMP (102575155): hepcidin antimicrobial peptide [K23106]
UCN (102563209): urocortin [K23142]
GUCA2B (102560051): guanylate cyclase activator 2 [K25556]
PNOC (102570227): prepronociceptin [K25696]

This pathway is Hormone signaling - Alligator mississippiensis (American alligator).
KEGG pathway amj04081
Class: Environmental Information Processing > Signaling molecules and interaction
